L-threonine biosynthesis in Butyricimonas faecalis

Class: Amino-acid biosynthesis. Proteins placed by automatic annotation (unreviewed entries).

Sub-pathway: L-threonine from L-aspartate
Step 1 of 5: aspartate kinase (EC 2.7.2.4). Genes: D8S85_14540 (A0A3S9VVU7), D8S85_18465 (A0A3S9VXU0)
  L-aspartate + ATP = 4-phospho-L-aspartate + ADP [RHEA:23776]
Step 2 of 5: aspartate-semialdehyde dehydrogenase (EC 1.2.1.11). Genes: asd (D8S85_10945, A0A3Q9IPV5)
  L-aspartate 4-semialdehyde + phosphate + NADP(+) = 4-phospho-L-aspartate + NADPH + H(+) [RHEA:24284]
